Alanine, aspartate and glutamate metabolism in unclassified Ruminococcaceae (metagenomic species pangenome msp_1296c)
Subsystem of Gut microbiome atlas model msp_1296c, a genome-scale metabolic model of unclassified Ruminococcaceae (metagenomic species pangenome msp_1296c). It holds 16 reactions.
The model file names no subsystems; reactions are grouped by the subsystem or pathway that their identifiers have in BiGG, VMH, KEGG or MetaCyc, so a group may be only a fragment of its pathway.

reaction | equation | compartment | EC | gene rule | PMID
L-Glutamate:NAD+ oxidoreductase (deaminating) | NADH + NH3 + 2-Oxoglutarate + H+ -> H2O + NAD + L-Glutamate | cytosol | 1.4.1.2, 1.4.1.3, 1.4.1.4 | - | -
L-Glutamate:ammonia ligase (ADP-forming) | ATP + NH3 + L-Glutamate -> ADP + Phosphate + L-Glutamine + H+ | cytosol | 6.3.1.2 | - | -
L-Glutamate:NADP+ oxidoreductase (transaminating) | NADPH + 2-Oxoglutarate + L-Glutamine + H+ -> NADP + 2 L-Glutamate | cytosol | 1.4.1.13 | - | -
L-Glutamate 1-carboxy-lyase | L-Glutamate + H+ -> CO2 + GABA | cytosol | 4.1.1.15, 4.1.1.19 | - | -
4-Aminobutanoate:2-oxoglutarate aminotransferase | 2-Oxoglutarate + GABA <-> L-Glutamate + 4-Oxobutanoate | cytosol | 2.6.1.19 | - | -
L-Aspartate:2-oxoglutarate aminotransferase | 2-Oxoglutarate + L-Aspartate <-> L-Glutamate + Oxaloacetate | cytosol | 2.6.1.1 | - | -
L-Glutamine amidohydrolase | H2O + L-Glutamine -> NH3 + L-Glutamate | cytosol | 3.5.1.2, 3.5.1.38, 6.3.5.5 | - | -
L-aspartate:L-glutamine amido-ligase (AMP-forming) | H2O + ATP + L-Aspartate + L-Glutamine -> PPi + AMP + L-Glutamate + L-Asparagine | cytosol | 6.3.5.4 | - | -
L-Asparagine amidohydrolase | H2O + L-Asparagine -> NH3 + L-Aspartate | cytosol | 3.5.1.1, 3.5.1.38 | - | -
L-Aspartate:ammonia ligase (AMP-forming) | ATP + NH3 + L-Aspartate -> PPi + AMP + L-Asparagine | cytosol | 6.3.1.1 | - | -
L-Aspartate racemase | L-Aspartate <-> D-Aspartate | cytosol | 5.1.1.13 | - | -
L-Citrulline:L-aspartate ligase (AMP-forming) | ATP + L-Aspartate + Citrulline <-> PPi + AMP + L-Argininosuccinate | cytosol | 6.3.4.5 | - | -
N-(L-Argininosuccinate) arginie-lyase | L-Argininosuccinate -> L-Arginine + Fumarate | cytosol | 4.3.2.1 | - | -
L-Glutamine:D-fructose-6-phosphate aminotransferase (hexose | L-Glutamine + D-fructose-6-phosphate -> L-Glutamate + D-Glucosamine phosphate | cytosol | 2.6.1.16 | - | -
L-Glutamate:NADP+ oxidoreductase (deaminating) | NADPH + NH3 + 2-Oxoglutarate + H+ -> H2O + NADP + L-Glutamate | cytosol | 1.4.1.3, 1.4.1.4 | - | -
L-Alanine:NAD+ oxidoreductase (deaminating) | NADH + NH3 + Pyruvate + H+ -> H2O + NAD + L-Alanine | cytosol | 1.4.1.1 | - | -